# Pentose and glucuronate interconversions - Mugil cephalus (flathead mullet)
KEGG pathway mcep00040
Organism: Mugil cephalus (flathead mullet) (Eukaryotes > Animals > Fishes > other Teleostei)
Derived from the reference map by orthology, which does not show that the pathway is active here.
Class: Metabolism > Carbohydrate metabolism

Glucuronate pathway (uronate pathway) (module M00014, complete in this genome)
1) UDP-glucose <=> UDP-glucuronate. UDP-glucose + H2O + 2 NAD+ <=> UDP-glucuronate + 2 NADH + 2 H+ (R00286, EC 1.1.1.22). Catalysed by UDPglucose 6-dehydrogenase: ugdh (125003424).
2) UDP-glucuronate <=> beta-D-Glucuronoside. UDP-glucuronate + ROH <=> UDP + beta-D-Glucuronoside (R01383, EC 2.4.1.17). Catalysed by glucuronosyltransferase: 125005451, 125005516, 125005517, 125005518, 125005863, 125005864, 125005988, 125010469, 125012034, 125012534, 125014384, 125017945, ugt5g1 (125021455), 125021631, 125021632, 125022592.
3) beta-D-Glucuronoside => D-Glucuronate. H2O + beta-D-Glucuronoside <=> D-Glucuronate + Alcohol (R01478, EC 3.2.1.31). Catalysed by beta-glucuronidase: gusb (125021689); klotho: kl (125020972).
4) D-Glucuronate <=> L-Gulonate. L-Gulonate + NADP+ <=> D-Glucuronate + NADPH + H+ (R01481, EC 1.1.1.2). Catalysed by alcohol dehydrogenase (NADP+): akr1a1b (125009054), akr1a1a (125012063).
5) L-Gulonate <=> 3-Dehydro-L-gulonate. L-Gulonate + NAD+ <=> 3-Dehydro-L-gulonate + NADH + H+ (R02640, EC 1.1.1.45). Catalysed by L-gulonate 3-dehydrogenase: cryl1 (125017187).
6) 3-Dehydro-L-gulonate <=> L-Xylulose. Reaction R01905. No gene is listed for this step.
7) L-Xylulose <=> Xylitol. Xylitol + NADP+ <=> L-Xylulose + NADPH + H+ (R01904, EC 1.1.1.10). Catalysed by L-xylulose reductase: dcxr (125022307).
8) Xylitol <=> D-Xylulose. Xylitol + NAD+ <=> D-Xylulose + NADH + H+ (R01896, EC 1.1.1.14). Catalysed by L-iditol 2-dehydrogenase: sord (125005364).
9) D-Xylulose <=> D-Xylulose 5-phosphate. ATP + D-Xylulose <=> ADP + D-Xylulose 5-phosphate (R01639, EC 2.7.1.17). Catalysed by xylulokinase: xylb (125024365).

Further reactions
D-Glucose 1-phosphate => UDP-glucose. UTP + D-Glucose 1-phosphate <=> Diphosphate + UDP-glucose (R00289, EC 2.7.7.9). Catalysed by UTP--glucose-1-phosphate uridylyltransferase: 125003556, ugp2b (125019338).
D-Glucuronate <=> D-Glucuronate 1-phosphate. ATP + D-Glucuronate <=> ADP + D-Glucuronate 1-phosphate (R01476, EC 2.7.1.43). Catalysed by glucuronokinase: 125013525.
Xylitol <=> D-Xylose. Xylitol + NADP+ <=> D-Xylose + NADPH + H+ (R01431, EC 1.1.1.21). Catalysed by aldehyde reductase: 125000062, 125000064, 125000065.
D-Xylose => D-Xylonolactone. D-Xylose + NADP+ <=> D-Xylonolactone + NADPH + H+ (R01430, EC 1.1.1.179). Catalysed by dihydrodiol dehydrogenase / D-xylose 1-dehydrogenase (NADP): 125005267, 125005268, 125005446, 125005592.
D-Xylose <=> D-Xylulose (R01432, EC 5.3.1.5). Catalysed by xylose isomerase: 125015800.
D-Ribulose 5-phosphate <=> D-Xylulose 5-phosphate (R01529, EC 5.1.3.1). Catalysed by ribulose-phosphate 3-epimerase: rpe (125018196).
D-Ribulose <=> D-Ribulose 5-phosphate. ATP + D-Ribulose <=> ADP + D-Ribulose 5-phosphate (R01526, EC 2.7.1.47). Catalysed by D-ribulokinase: fggy (125010338).
L-Arabitol <=> L-Arabinose. L-Arabitol + NAD+ <=> L-Arabinose + NADH + H+ (R01758, EC 1.1.1.21). Catalysed by aldehyde reductase: 125000062, 125000064, 125000065.
L-Arabitol <=> L-Arabinose. L-Arabitol + NADP+ <=> L-Arabinose + NADPH + H+ (R01759, EC 1.1.1.21). Catalysed by aldehyde reductase: 125000062, 125000064, 125000065.
D-Ribitol 5-phosphate <=> CDP-ribitol. CTP + D-Ribitol 5-phosphate <=> Diphosphate + CDP-ribitol (R02921, EC 2.7.7.40). Catalysed by D-ribitol-5-phosphate cytidylyltransferase: crppa (125016878).

Modules complete in this genome
Glucuronate pathway (uronate pathway) (M00014)
